Pentose phosphate pathway - Fervidobacterium riparium
KEGG pathway frr00030
Organism: Fervidobacterium riparium (Prokaryotes > Bacteria > Thermotogota > Fervidobacterium)
Genes are placed on KEGG's reference pathway by orthology. The organism may not use every step.
Class: Metabolism > Carbohydrate metabolism

## Pentose phosphate pathway, non-oxidative phase, fructose-6P => ribose-5P (module M00007, complete in this genome)
(1) D-Fructose 6-phosphate + D-Glyceraldehyde 3-phosphate <=> D-Erythrose 4-phosphate + D-Xylulose 5-phosphate (R01067, EC 2.2.1.1). Catalysed by transketolase: IB67_00600, IB67_08245, IB67_08250.
(2) D-Erythrose 4-phosphate + D-Fructose 6-phosphate <=> Sedoheptulose 7-phosphate + D-Glyceraldehyde 3-phosphate. Sedoheptulose 7-phosphate + D-Glyceraldehyde 3-phosphate <=> D-Erythrose 4-phosphate + D-Fructose 6-phosphate (R08575, EC 2.2.1.2). Catalysed by transaldolase: IB67_02645.
(3) Sedoheptulose 7-phosphate + D-Glyceraldehyde 3-phosphate <=> D-Ribose 5-phosphate + D-Xylulose 5-phosphate (R01641, EC 2.2.1.1). Catalysed by transketolase: IB67_00600, IB67_08245, IB67_08250.
(4) D-Xylulose 5-phosphate <=> D-Ribulose 5-phosphate. D-Ribulose 5-phosphate <=> D-Xylulose 5-phosphate (R01529, EC 5.1.3.1). Catalysed by ribulose-phosphate 3-epimerase: IB67_08915.
(5) D-Ribulose 5-phosphate <=> D-Ribose 5-phosphate. D-Ribose 5-phosphate <=> D-Ribulose 5-phosphate (R01056, EC 5.3.1.6). Catalysed by ribose 5-phosphate isomerase B: IB67_08265, IB67_09500.

## Pentose phosphate pathway (Pentose phosphate cycle) (module M00004, partly present)
(1) beta-D-Glucose 6-phosphate => D-Glucono-1,5-lactone 6-phosphate. Reaction R02736 or R10907. No gene is listed for this step.
(2) D-Glucono-1,5-lactone 6-phosphate => 6-Phospho-D-gluconate. Reaction R02035. No gene is listed for this step.
(3) 6-Phospho-D-gluconate => D-Ribulose 5-phosphate. Reaction R01528 or R10221. No gene is listed for this step.
(4) D-Ribulose 5-phosphate <=> D-Xylulose 5-phosphate. Reaction R01529 (IB67_08915), as in step 4 of module M00007.
(5) From the product of step 3: D-Ribulose 5-phosphate <=> D-Ribose 5-phosphate. Reaction R01056 (IB67_08265, IB67_09500), as in step 5 of module M00007.
(6) D-Ribose 5-phosphate + D-Xylulose 5-phosphate <=> Sedoheptulose 7-phosphate + D-Glyceraldehyde 3-phosphate. Reaction R01641 (IB67_00600, IB67_08245, IB67_08250), as in step 3 of module M00007.
(7) Sedoheptulose 7-phosphate + D-Glyceraldehyde 3-phosphate <=> D-Erythrose 4-phosphate + D-Fructose 6-phosphate. Reaction R08575 (IB67_02645), as in step 2 of module M00007.
(8) D-Erythrose 4-phosphate + D-Xylulose 5-phosphate <=> D-Fructose 6-phosphate + D-Glyceraldehyde 3-phosphate. Reaction R01067 (IB67_00600, IB67_08245, IB67_08250), as in step 1 of module M00007.
(9) D-Fructose 6-phosphate <=> alpha-D-Glucose 6-phosphate. alpha-D-Glucose 6-phosphate <=> D-Fructose 6-phosphate (R13199, EC 5.3.1.9). Catalysed by glucose-6-phosphate isomerase: IB67_09980.
(10) alpha-D-Glucose 6-phosphate <=> beta-D-Glucose 6-phosphate (R02739, EC 5.3.1.9). Catalysed by glucose-6-phosphate isomerase: IB67_09980.

## Formaldehyde assimilation, ribulose monophosphate pathway (module M00345, partly present)
(1) D-Ribulose 5-phosphate + Formaldehyde <=> D-arabino-Hex-3-ulose 6-phosphate. Reaction R05338. No gene is listed for this step.
(2) D-arabino-Hex-3-ulose 6-phosphate <=> D-Fructose 6-phosphate. Reaction R05339. No gene is listed for this step.
(3) D-Fructose 6-phosphate => D-Fructose 1,6-bisphosphate. ATP + D-Fructose 6-phosphate <=> ADP + D-Fructose 1,6-bisphosphate (R00756, EC 2.7.1.11). Catalysed by 6-phosphofructokinase 1: IB67_00505; 6-phosphofructokinase 2: IB67_02835; ATP-dependent phosphofructokinase / diphosphate-dependent phosphofructokinase: IB67_07145, IB67_02880.
(4) D-Fructose 1,6-bisphosphate <=> D-Glyceraldehyde 3-phosphate. D-Fructose 1,6-bisphosphate <=> Glycerone phosphate + D-Glyceraldehyde 3-phosphate (R01068, EC 4.1.2.13). Catalysed by fructose-bisphosphate aldolase, class II: kbaY (IB67_09665).

## Further reactions
D-Ribose 5-phosphate <=> 5-Phospho-alpha-D-ribose 1-diphosphate. ATP + D-Ribose 5-phosphate <=> AMP + 5-Phospho-alpha-D-ribose 1-diphosphate (R01049, EC 2.7.6.1). Catalysed by ribose-phosphate pyrophosphokinase: IB67_05025.
D-Fructose 6-phosphate <=> D-Fructose 1,6-bisphosphate. Diphosphate + D-Fructose 6-phosphate <=> Orthophosphate + D-Fructose 1,6-bisphosphate (R00764, EC 2.7.1.90). Catalysed by ATP-dependent phosphofructokinase / diphosphate-dependent phosphofructokinase: IB67_07145, IB67_02880.
D-Fructose 1,6-bisphosphate => D-Fructose 6-phosphate. D-Fructose 1,6-bisphosphate + H2O <=> D-Fructose 6-phosphate + Orthophosphate (R00762, EC 3.1.3.11). Catalysed by fructose-1,6-bisphosphatase II: IB67_03580.
alpha-D-Glucose 6-phosphate <=> beta-D-Fructose 6-phosphate (R02740, EC 5.3.1.9). Catalysed by glucose-6-phosphate isomerase: IB67_09980.
D-Glycerate => 2-Phospho-D-glycerate. D-Glycerate + ATP <=> 2-Phospho-D-glycerate + ADP (R08572, EC 2.7.1.165). Catalysed by glycerate 2-kinase: IB67_02510, IB67_10135.
D-Ribose <=> D-Ribose 5-phosphate. ATP + D-Ribose <=> ADP + D-Ribose 5-phosphate (R01051, EC 2.7.1.15). Catalysed by ribokinase: IB67_01395.
alpha-D-Ribose 1-phosphate <=> D-Ribose 5-phosphate (R01057, EC 5.4.2.2). Catalysed by phosphoglucomutase: IB67_07930.
2-Deoxy-D-ribose 5-phosphate <=> D-Glyceraldehyde 3-phosphate. 2-Deoxy-D-ribose 5-phosphate <=> D-Glyceraldehyde 3-phosphate + Acetaldehyde (R01066, EC 4.1.2.4). Catalysed by deoxyribose-phosphate aldolase: IB67_10395.
Deoxyribose <=> 2-Deoxy-D-ribose 5-phosphate. 2-Deoxy-D-ribose 5-phosphate + ADP <=> Deoxyribose + ATP (R02750, EC 2.7.1.15). Catalysed by ribokinase: IB67_01395.

## Modules complete in this genome
PRPP biosynthesis, ribose-5P => PRPP (M00005)
Pentose phosphate pathway, non-oxidative phase, fructose-6P => ribose-5P (M00007)
